Glutathione metabolism in Onychostoma macrolepis

Class: Sulfur metabolism. Proteins placed by automatic annotation (unreviewed entries).

Member: glutathione gamma-glutamate hydrolase (EC 3.4.19.13); gamma-glutamyltransferase (EC 2.3.2.2). Genes: G5714_023001 (A0A7J6BTP0), G5714_000112 (A0A7J6DG49)
  glutathione + H2O = L-cysteinylglycine + L-glutamate [RHEA:28807]
  an N-terminal (5-L-glutamyl)-[peptide] + an alpha-amino acid = 5-L-glutamyl amino acid + an N-terminal L-alpha-aminoacyl-[peptide] [RHEA:23904]
  an S-substituted glutathione + H2O = an S-substituted L-cysteinylglycine + L-glutamate [RHEA:59468]
Member: glutathione gamma-glutamate hydrolase (EC 3.4.19.13); gamma-glutamyltransferase (EC 2.3.2.2). Genes: G5714_011188 (A0A7J6CM66)
  glutathione + H2O = L-cysteinylglycine + L-glutamate [RHEA:28807]
  an S-substituted glutathione + H2O = an S-substituted L-cysteinylglycine + L-glutamate [RHEA:59468]
  an N-terminal (5-L-glutamyl)-[peptide] + an alpha-amino acid = 5-L-glutamyl amino acid + an N-terminal L-alpha-aminoacyl-[peptide] [RHEA:23904]
Member: glutathione gamma-glutamate hydrolase (EC 3.4.19.13); gamma-glutamyltransferase (EC 2.3.2.2). Genes: G5714_011189 (A0A7J6CMH4)
  an S-substituted glutathione + H2O = an S-substituted L-cysteinylglycine + L-glutamate [RHEA:59468]
  glutathione + H2O = L-cysteinylglycine + L-glutamate [RHEA:28807]
  an N-terminal (5-L-glutamyl)-[peptide] + an alpha-amino acid = 5-L-glutamyl amino acid + an N-terminal L-alpha-aminoacyl-[peptide] [RHEA:23904]
